A KEGG organism pathway
Organism: Syngnathus scovelli (Gulf pipefish) (Eukaryotes > Animals > Fishes > other Teleostei)
The steps and any description are KEGG's general ones. This genome's genes are matched to them by orthology.

Reaction sequence 1:
1. Acyl-CoA + Acetyl-CoA => 3-Oxoacyl-CoA. Acyl-CoA + Acetyl-CoA <=> CoA + 3-Oxoacyl-CoA (R00391, EC 2.3.1.16). Catalysed by acetyl-CoA acyltransferase 2: acaa2 (125994108); acetyl-CoA acyltransferase: hadhb (125990235).
2. 3-Oxoacyl-CoA <=> (3S)-3-Hydroxyacyl-CoA. (3S)-3-Hydroxyacyl-CoA + NAD+ <=> 3-Oxoacyl-CoA + NADH + H+ (R01778, EC 1.1.1.211, 1.1.1.35). Catalysed by 3-hydroxyacyl-CoA dehydrogenase: hadh (125969043); enoyl-CoA hydratase / long-chain 3-hydroxyacyl-CoA dehydrogenase: hadhab (125981278).
3. (3S)-3-Hydroxyacyl-CoA <=> trans-2,3-Dehydroacyl-CoA. (3S)-3-Hydroxyacyl-CoA <=> trans-2,3-Dehydroacyl-CoA + H2O (R02685, EC 4.2.1.17). Catalysed by enoyl-CoA hydratase: echs1 (125978400); enoyl-CoA hydratase / long-chain 3-hydroxyacyl-CoA dehydrogenase: hadhab.
4. trans-2,3-Dehydroacyl-CoA => Acyl-CoA. Acyl-CoA + NADP+ <=> trans-2,3-Dehydroacyl-CoA + NADPH + H+ (R07162, EC 1.3.1.38). Catalysed by mitochondrial enoyl-[acyl-carrier protein] reductase / trans-2-enoyl-CoA reductase: mecr (125974673).
5. From the substrate of step 1: Butanoyl-CoA + Acetyl-CoA => 3-Oxohexanoyl-CoA. Acetyl-CoA + Butanoyl-CoA <=> CoA + 3-Oxohexanoyl-CoA (R01177, EC 2.3.1.16). Catalysed by acetyl-CoA acyltransferase 2: acaa2; acetyl-CoA acyltransferase: hadhb.
6. 3-Oxohexanoyl-CoA <=> (S)-Hydroxyhexanoyl-CoA. (S)-Hydroxyhexanoyl-CoA + NAD+ <=> 3-Oxohexanoyl-CoA + NADH + H+ (R04748, EC 1.1.1.211, 1.1.1.35). Catalysed by 3-hydroxyacyl-CoA dehydrogenase: hadh; enoyl-CoA hydratase / long-chain 3-hydroxyacyl-CoA dehydrogenase: hadhab.
7. (S)-Hydroxyhexanoyl-CoA <=> trans-Hex-2-enoyl-CoA. (S)-Hydroxyhexanoyl-CoA <=> trans-Hex-2-enoyl-CoA + H2O (R04749, EC 4.2.1.17). Catalysed by enoyl-CoA hydratase: echs1; enoyl-CoA hydratase / long-chain 3-hydroxyacyl-CoA dehydrogenase: hadhab.
8. trans-Hex-2-enoyl-CoA => Hexanoyl-CoA. trans-Hex-2-enoyl-CoA + NADPH + H+ <=> Hexanoyl-CoA + NADP+ (R06985, EC 1.3.1.38). Catalysed by mitochondrial enoyl-[acyl-carrier protein] reductase / trans-2-enoyl-CoA reductase: mecr.
9. Hexanoyl-CoA + Acetyl-CoA => 3-Oxooctanoyl-CoA. Hexanoyl-CoA + Acetyl-CoA <=> CoA + 3-Oxooctanoyl-CoA (R04747, EC 2.3.1.16). Catalysed by acetyl-CoA acyltransferase 2: acaa2; acetyl-CoA acyltransferase: hadhb.
10. 3-Oxooctanoyl-CoA <=> (S)-3-Hydroxyoctanoyl-CoA. (S)-3-Hydroxyoctanoyl-CoA + NAD+ <=> 3-Oxooctanoyl-CoA + NADH + H+ (R04745, EC 1.1.1.211, 1.1.1.35). Catalysed by 3-hydroxyacyl-CoA dehydrogenase: hadh; enoyl-CoA hydratase / long-chain 3-hydroxyacyl-CoA dehydrogenase: hadhab.
11. (S)-3-Hydroxyoctanoyl-CoA <=> trans-Oct-2-enoyl-CoA. (S)-3-Hydroxyoctanoyl-CoA <=> trans-Oct-2-enoyl-CoA + H2O (R04746, EC 4.2.1.17). Catalysed by enoyl-CoA hydratase: echs1; enoyl-CoA hydratase / long-chain 3-hydroxyacyl-CoA dehydrogenase: hadhab.
12. trans-Oct-2-enoyl-CoA => Octanoyl-CoA. Octanoyl-CoA + NADP+ <=> trans-Oct-2-enoyl-CoA + NADPH + H+ (R03776, EC 1.3.1.38). Catalysed by mitochondrial enoyl-[acyl-carrier protein] reductase / trans-2-enoyl-CoA reductase: mecr.
13. Octanoyl-CoA + Acetyl-CoA => 3-Oxodecanoyl-CoA. Octanoyl-CoA + Acetyl-CoA <=> CoA + 3-Oxodecanoyl-CoA (R03778, EC 2.3.1.16). Catalysed by acetyl-CoA acyltransferase 2: acaa2; acetyl-CoA acyltransferase: hadhb.
14. 3-Oxodecanoyl-CoA <=> (S)-Hydroxydecanoyl-CoA. (S)-Hydroxydecanoyl-CoA + NAD+ <=> 3-Oxodecanoyl-CoA + NADH + H+ (R04743, EC 1.1.1.211, 1.1.1.35). Catalysed by 3-hydroxyacyl-CoA dehydrogenase: hadh; enoyl-CoA hydratase / long-chain 3-hydroxyacyl-CoA dehydrogenase: hadhab.
15. (S)-Hydroxydecanoyl-CoA <=> trans-Dec-2-enoyl-CoA. (S)-Hydroxydecanoyl-CoA <=> trans-Dec-2-enoyl-CoA + H2O (R04744, EC 4.2.1.17). Catalysed by enoyl-CoA hydratase: echs1; enoyl-CoA hydratase / long-chain 3-hydroxyacyl-CoA dehydrogenase: hadhab.
16. trans-Dec-2-enoyl-CoA => Decanoyl-CoA. Decanoyl-CoA + NADP+ <=> trans-Dec-2-enoyl-CoA + NADPH + H+ (R04753, EC 1.3.1.38). Catalysed by mitochondrial enoyl-[acyl-carrier protein] reductase / trans-2-enoyl-CoA reductase: mecr.
17. Decanoyl-CoA + Acetyl-CoA => 3-Oxododecanoyl-CoA. Decanoyl-CoA + Acetyl-CoA <=> CoA + 3-Oxododecanoyl-CoA (R04742, EC 2.3.1.16). Catalysed by acetyl-CoA acyltransferase 2: acaa2; acetyl-CoA acyltransferase: hadhb.
18. 3-Oxododecanoyl-CoA <=> (S)-3-Hydroxydodecanoyl-CoA. (S)-3-Hydroxydodecanoyl-CoA + NAD+ <=> 3-Oxododecanoyl-CoA + NADH + H+ (R04741, EC 1.1.1.211, 1.1.1.35). Catalysed by 3-hydroxyacyl-CoA dehydrogenase: hadh; enoyl-CoA hydratase / long-chain 3-hydroxyacyl-CoA dehydrogenase: hadhab.
19. (S)-3-Hydroxydodecanoyl-CoA <=> 2-trans-Dodecenoyl-CoA. (S)-3-Hydroxydodecanoyl-CoA <=> 2-trans-Dodecenoyl-CoA + H2O (R04170, EC 4.2.1.17). Catalysed by enoyl-CoA hydratase: echs1; enoyl-CoA hydratase / long-chain 3-hydroxyacyl-CoA dehydrogenase: hadhab.
20. 2-trans-Dodecenoyl-CoA => Lauroyl-CoA. Lauroyl-CoA + NADP+ <=> 2-trans-Dodecenoyl-CoA + NADPH + H+ (R03856, EC 1.3.1.38). Catalysed by mitochondrial enoyl-[acyl-carrier protein] reductase / trans-2-enoyl-CoA reductase: mecr.
21. Lauroyl-CoA + Acetyl-CoA => 3-Oxotetradecanoyl-CoA. Lauroyl-CoA + Acetyl-CoA <=> CoA + 3-Oxotetradecanoyl-CoA (R03858, EC 2.3.1.16). Catalysed by acetyl-CoA acyltransferase 2: acaa2; acetyl-CoA acyltransferase: hadhb.
22. 3-Oxotetradecanoyl-CoA <=> (S)-3-Hydroxytetradecanoyl-CoA. (S)-3-Hydroxytetradecanoyl-CoA + NAD+ <=> 3-Oxotetradecanoyl-CoA + NADH (R04739, EC 1.1.1.211, 1.1.1.35). Catalysed by 3-hydroxyacyl-CoA dehydrogenase: hadh; enoyl-CoA hydratase / long-chain 3-hydroxyacyl-CoA dehydrogenase: hadhab.
23. (S)-3-Hydroxytetradecanoyl-CoA <=> trans-Tetradec-2-enoyl-CoA. (S)-3-Hydroxytetradecanoyl-CoA <=> trans-Tetradec-2-enoyl-CoA + H2O (R04740, EC 4.2.1.17). Catalysed by enoyl-CoA hydratase: echs1; enoyl-CoA hydratase / long-chain 3-hydroxyacyl-CoA dehydrogenase: hadhab.
24. trans-Tetradec-2-enoyl-CoA => Tetradecanoyl-CoA. Tetradecanoyl-CoA + NADP+ <=> trans-Tetradec-2-enoyl-CoA + NADPH + H+ (R03989, EC 1.3.1.38). Catalysed by mitochondrial enoyl-[acyl-carrier protein] reductase / trans-2-enoyl-CoA reductase: mecr.
25. Tetradecanoyl-CoA + Acetyl-CoA => 3-Oxopalmitoyl-CoA. Tetradecanoyl-CoA + Acetyl-CoA <=> CoA + 3-Oxopalmitoyl-CoA (R03991, EC 2.3.1.16). Catalysed by acetyl-CoA acyltransferase 2: acaa2; acetyl-CoA acyltransferase: hadhb.
26. 3-Oxopalmitoyl-CoA <=> (S)-3-Hydroxyhexadecanoyl-CoA. (S)-3-Hydroxyhexadecanoyl-CoA + NAD+ <=> 3-Oxopalmitoyl-CoA + NADH + H+ (R04737, EC 1.1.1.211, 1.1.1.35). Catalysed by 3-hydroxyacyl-CoA dehydrogenase: hadh; enoyl-CoA hydratase / long-chain 3-hydroxyacyl-CoA dehydrogenase: hadhab.
27. (S)-3-Hydroxyhexadecanoyl-CoA <=> trans-Hexadec-2-enoyl-CoA. (S)-3-Hydroxyhexadecanoyl-CoA <=> trans-Hexadec-2-enoyl-CoA + H2O (R04738, EC 4.2.1.17). Catalysed by enoyl-CoA hydratase: echs1; enoyl-CoA hydratase / long-chain 3-hydroxyacyl-CoA dehydrogenase: hadhab.
28. trans-Hexadec-2-enoyl-CoA => Palmitoyl-CoA. Palmitoyl-CoA + NADP+ <=> trans-Hexadec-2-enoyl-CoA + NADPH + H+ (R01278, EC 1.3.1.38). Catalysed by mitochondrial enoyl-[acyl-carrier protein] reductase / trans-2-enoyl-CoA reductase: mecr.

Further reactions:
  Palmitoyl-CoA => Hexadecanoic acid. Palmitoyl-CoA + H2O <=> CoA + Hexadecanoic acid (R01274, EC 3.1.2.2, 3.1.2.22). Catalysed by acyl-coenzyme A thioesterase 1/2/4: acot20 (125990276), 125970298, 125985193; palmitoyl-protein thioesterase: 125975240, ppt1 (125987153), ppt2b (125987532); acyl-coenzyme A thioesterase 7: acot7 (125988390).
  Malonyl-CoA + Very-long-chain acyl-CoA => Very-long-chain 3-oxoacyl-CoA. Very-long-chain acyl-CoA + Malonyl-CoA <=> Very-long-chain 3-oxoacyl-CoA + CO2 + CoA (R10825, EC 2.3.1.199). Catalysed by elongation of very long chain fatty acids protein 6: elovl6 (125987199); elongation of very long chain fatty acids protein 5: elovl5 (125979018); elongation of very long chain fatty acids protein 1: elovl1a (125984901), elovl1b (125973309); elongation of very long chain fatty acids protein 4: elovl8b (125967889), 125975481, 125990057, elovl8a (125985081); elongation of very long chain fatty acids protein 7: elovl7a (125994581).
  Very-long-chain 3-oxoacyl-CoA => Very-long-chain (3R)-3-hydroxyacyl-CoA. Very-long-chain (3R)-3-hydroxyacyl-CoA + NADP+ <=> Very-long-chain 3-oxoacyl-CoA + NADPH + H+ (R10826, EC 1.1.1.330). Catalysed by 17beta-estradiol 17-dehydrogenase / very-long-chain 3-oxoacyl-CoA reductase: hsd17b12b (125967347), hsd17b12a (125970943), hsd20b2 (125982129).
  Very-long-chain (3R)-3-hydroxyacyl-CoA => Very-long-chain trans-2,3-dehydroacyl-CoA. Very-long-chain (3R)-3-hydroxyacyl-CoA <=> Very-long-chain trans-2,3-dehydroacyl-CoA + H2O (R10827, EC 4.2.1.134). Catalysed by very-long-chain (3R)-3-hydroxyacyl-CoA dehydratase: 125967091, hacd3 (125970988), hacd1 (125986068), hacd2 (125973925), hacd4 (125988342).
  Very-long-chain trans-2,3-dehydroacyl-CoA => Long-chain acyl-CoA. Very-long-chain acyl-CoA + NADP+ <=> Very-long-chain trans-2,3-dehydroacyl-CoA + NADPH + H+ (R10828, EC 1.3.1.93). Catalysed by very-long-chain enoyl-CoA reductase: tecrb (125968349), 125983881.
  Long-chain acyl-CoA => Long-chain fatty acid. Long-chain acyl-CoA + H2O <=> Long-chain fatty acid + CoA (R09450, EC 3.1.2.2). Catalysed by acyl-coenzyme A thioesterase 1/2/4: acot20, 125970298, 125985193; acyl-coenzyme A thioesterase THEM4: them4 (125975429); acyl-coenzyme A thioesterase 7: acot7.

Compounds on the reference map, across all species:
Acetyl-CoA; Acyl-CoA; Malonyl-CoA; Butanoyl-CoA; Palmitoyl-CoA; Fatty acid; Hexadecanoic acid; 3-Oxoacyl-CoA; 2,3-Dehydroacyl-CoA; Long-chain fatty acid; (3S)-3-Hydroxyacyl-CoA; trans-2,3-Dehydroacyl-CoA; Lauroyl-CoA; Octanoyl-CoA; Tetradecanoyl-CoA; Long-chain acyl-CoA; 2-trans-Dodecenoyl-CoA; (S)-3-Hydroxyhexadecanoyl-CoA; 3-Oxopalmitoyl-CoA; (S)-3-Hydroxytetradecanoyl-CoA; 3-Oxotetradecanoyl-CoA; (S)-3-Hydroxydodecanoyl-CoA; 3-Oxododecanoyl-CoA; (S)-Hydroxydecanoyl-CoA; 3-Oxodecanoyl-CoA; (S)-3-Hydroxyoctanoyl-CoA; 3-Oxooctanoyl-CoA; (S)-Hydroxyhexanoyl-CoA; 3-Oxohexanoyl-CoA; Hexanoyl-CoA; trans-Hex-2-enoyl-CoA; trans-Hexadec-2-enoyl-CoA; trans-Tetradec-2-enoyl-CoA; Decanoyl-CoA; trans-Dec-2-enoyl-CoA; trans-Oct-2-enoyl-CoA; Very-long-chain acyl-CoA; Very-long-chain 3-oxoacyl-CoA; Very-long-chain (3R)-3-hydroxyacyl-CoA; Very-long-chain trans-2,3-dehydroacyl-CoA

Name of this pathway: Fatty acid elongation - Syngnathus scovelli (Gulf pipefish)
KEGG pathway sscv00062
Class: Metabolism > Lipid metabolism

Modules complete in this genome:
  Fatty acid elongation in endoplasmic reticulum (M00415)
  Fatty acid elongation in mitochondria (M00085)

Related pathways:
  Fatty acid degradation
